Valine, leucine, and isoleucine metabolism in Legionella pneumophila subsp pneumophila str Philadelphia 1
Subsystem of EMBL GEMs Legionella pneumophila subsp pneumophila str Philadelphia 1, a genome-scale metabolic model of Legionella pneumophila subsp pneumophila str Philadelphia 1. It holds 8 reactions and 4 genes.
The model file names no subsystems; reactions are grouped by the subsystem or pathway that their identifiers have in BiGG, VMH, KEGG or MetaCyc, so a group may be only a fragment of its pathway.

- H2O + (S)-3-Hydroxyisobutyryl-CoA => Coenzyme A + H+ + 3-Hydroxy-2-methylpropanoate in the cytosol. 3-hydroxyisobutyryl-CoA hydrolase (EC 3.1.2.4), no gene assigned.
- Nicotinamide adenine dinucleotide + 3-Hydroxy-2-methylpropanoate => H+ + Nicotinamide adenine dinucleotide - reduced + (S)-Methylmalonate semialdehyde in the cytosol. 3-hydroxyisobutyrate dehydrogenase (EC 1.1.1.35), encoded by YP_094182.1.
- 2-Oxobutanoate + H+ + Pyruvate => (S)-2-Aceto-2-hydroxybutanoate + CO2 in the cytosol. 2-aceto-2-hydroxybutanoate synthase (EC 2.2.1.6), no gene assigned.
- (S)-2-Aceto-2-hydroxybutanoate + H+ + Nicotinamide adenine dinucleotide phosphate - reduced <=> (R)-2,3-Dihydroxy-3-methylpentanoate + Nicotinamide adenine dinucleotide phosphate in the cytosol. Ketol-acid reductoisomerase (2-Acetolactate) (EC 1.1.1.86), no gene assigned.
- (R)-2,3-Dihydroxy-3-methylpentanoate => (S)-3-Methyl-2-oxopentanoate + H2O in the cytosol. Dihydroxy-acid dehydratase (2,3-dihydroxy-3-methylpentanoate) (EC 4.2.1.9), encoded by YP_096015.1.
- O2 + 2 Isobutyryl-CoA => 2 H2O + 2 2-Methylprop-2-enoyl-CoA in the cytosol. Acyl CoA dehydrogenase  isobutyryl CoA (EC 1.3.99.2), encoded by YP_095957.1.
- H2O + L-Leucine + Nicotinamide adenine dinucleotide <=> 4-Methyl-2-oxopentanoate + H+ + Nicotinamide adenine dinucleotide - reduced + Ammonium in the cytosol. L leucine dehydrogenase (EC 1.4.1.9), encoded by YP_096288.1.
- H2O + Nicotinamide adenine dinucleotide + L-Valine <=> 3-Methyl-2-oxobutanoate + H+ + Nicotinamide adenine dinucleotide - reduced + Ammonium in the cytosol. Valine dehydrogenase (EC 1.4.1.23, 1.4.1.9), encoded by YP_096288.1.

Genes: YP_095957.1, YP_096015.1, YP_094182.1, YP_096288.1